Streptomycin biosynthesis - Acetobacterium woodii
KEGG pathway awo00521
Organism: Acetobacterium woodii (Prokaryotes > Bacteria > Clostridia > Acetobacterium)
Derived from the reference map by orthology, which does not show that the pathway is active here.
Class: Metabolism > Biosynthesis of other secondary metabolites

Streptomycin is an aminocyclitol-aminoglycoside antibiotic produced by Streptomyces griseus. Streptomycin consists of aminocyclitol (streptidine), 6-deoxyhexose (streptose), and N-methyl-L-glucosamine moieties, which are formed by independent biosynthetic pathways. All of the moieties are derived from D-glucose. The streptidine moiety is synthesized via myo-inositol, which is then oxidized at C-1 and transaminated to give scyllo-inosamine. After phosphorylation, the compound is transamidinated by arginine. The same procedure is repeated at the C-3 position. The streptose moiety is made from D-glucose via a dTDP-glucose pathway. The exact biosynthetic route for the N-methyl-L-glucosamine moiety is unknown, though the biosynthetic gene cluster have been proposed.

dTDP-L-Rha biosynthesis, Glc-1P => dTDP-L-Rha (module M00793, complete in this genome):
1. D-Glucose 1-phosphate => dTDP-glucose. dTTP + D-Glucose 1-phosphate <=> Diphosphate + dTDP-glucose (R02328, EC 2.7.7.24). Catalysed by glucose-1-phosphate thymidylyltransferase: rfbA (Awo_c02300).
2. dTDP-glucose => dTDP-4-oxo-6-deoxy-D-glucose. dTDP-glucose <=> dTDP-4-oxo-6-deoxy-D-glucose + H2O (R06513, EC 4.2.1.46). Catalysed by dTDP-glucose 4,6-dehydratase: rfbB1 (Awo_c02320).
3. dTDP-4-oxo-6-deoxy-D-glucose <=> dTDP-4-dehydro-beta-L-rhamnose (R06514, EC 5.1.3.13). Catalysed by dTDP-4-dehydrorhamnose 3,5-epimerase: rfbC (Awo_c02310).
4. dTDP-4-dehydro-beta-L-rhamnose => dTDP-L-rhamnose. dTDP-L-rhamnose + NADP+ <=> dTDP-4-dehydro-beta-L-rhamnose + NADPH + H+ (R02777, EC 1.1.1.133). Catalysed by dTDP-4-dehydrorhamnose reductase: rfbD (Awo_c02290).

Further reactions:
  D-Glucose 1-phosphate <=> D-Glucose 6-phosphate (R08639, EC 5.4.2.2). Catalysed by phosphoglucomutase: pgm1 (Awo_c02270).
  D-Glucose => D-Glucose 6-phosphate. ATP + D-Glucose <=> ADP + D-Glucose 6-phosphate (R00299, EC 2.7.1.2). Catalysed by glucokinase: glcK (Awo_c22830).

Compounds on the reference map, across all species:
D-Glucose; D-Glucose 6-phosphate; D-Glucose 1-phosphate; myo-Inositol; Streptomycin; dTDP-4-dehydro-beta-L-rhamnose; 2,4,6/3,5-Pentahydroxycyclohexanone; dTDP-glucose; Streptidine 6-phosphate; Streptomycin 6-phosphate; 1-Amino-1-deoxy-scyllo-inositol; Dihydrostreptomycin 6-phosphate; 1-Amino-1-deoxy-scyllo-inositol 4-phosphate; 1-Guanidino-1-deoxy-scyllo-inositol 4-phosphate; 1D-1-Guanidino-3-amino-1,3-dideoxy-scyllo-inositol; dTDP-L-rhamnose; dTDP-L-dihydrostreptose; 1D-myo-Inositol 3-phosphate; 1-Guanidino-1-deoxy-scyllo-inositol; 1D-1-Guanidino-1-deoxy-3-dehydro-scyllo-inositol; O-(1->4)-alpha-L-Dihydrostreptosyl-streptidine 6-phosphate; NDP-N-methyl-L-glucosamine; N1-Amidinostreptamine 6-phosphate; dTDP-4-oxo-6-deoxy-D-glucose

Modules complete in this genome:
  dTDP-L-Rha biosynthesis, Glc-1P => dTDP-L-Rha (M00793)

Drugs:
  Streptomycin (INN)

Related pathways:
  Polyketide sugar unit biosynthesis
